AGORA2 Mycoplasma hyopneumoniae 168: Vitamin A metabolism
Organism: Mycoplasma hyopneumoniae 168
3 reactions and 3 genes.
Reactions are grouped by the subsystem they have in other AGORA2 strains.

1. Retinol Isomerase (11-Cis), EC 5.2.1.7
   All-trans-Retinol <=> 11-cis-retinol  (cytoplasm)
   Genes: WP_044277961.1
   MetaNetX MNXR104002

2. Long-Chain-Alcohol O-Fatty-Acyltransferase, EC 2.3.1.75, 2.3.1.76, 2.3.1.135
   Palmitoyl-CoA (n-C16:0CoA) + 11-cis-retinol <=> 11-Cis-Retinyl-Palmitate + CoA  (cytoplasm)
   Genes: WP_011290314.1 or MHP168_RS02745
   KEGG R08381

3. Acyl-CoA:retinol O-acyltransferase
   Acyl coenzyme A + All-trans-Retinol <=> Retinyl Ester + CoA + H+  (cytoplasm)
   Genes: MHP168_RS02745 or WP_011290314.1

Genes: WP_011290314.1, MHP168_RS02745, WP_044277961.1